DUMP biosynthesis in Jatrophihabitans endophyticus

Class: Pyrimidine metabolism. Proteins placed by automatic annotation (unreviewed entries).

Sub-pathway: dUMP from dCTP
Step 1 of 1: dCTP deaminase (dUMP-forming) (EC 3.5.4.30). Genes: dcd (SAMN05443575_1622, A0A1M5HSQ8)
  dCTP + 2 H2O = dUMP + NH4(+) + diphosphate [RHEA:19205]

Sub-pathway: dUMP from dCTP (dUTP route)
Step 2 of 2: dUTP diphosphatase (EC 3.6.1.23). Genes: dut (SAMN05443575_2638, A0A1M5M6X5)
  dUTP + H2O = dUMP + diphosphate + H(+) [RHEA:10248]
